Nitrate reduction (assimilation) in Paraburkholderia tuberum

Class: Nitrogen metabolism. Proteins placed by automatic annotation (unreviewed entries).

Other members. Genes: SAMN05445850_3405 (A0A1H1HBJ2), SAMN05445850_7979 (A0A1H1KJ74)
